Thiamine metabolism - Paraprevotella clara
KEGG pathway pclr00730
Organism: Paraprevotella clara (Prokaryotes > Bacteria > Bacteroidota > Paraprevotella)
Derived from the reference map by orthology, which does not show that the pathway is active here.
Class: Metabolism > Metabolism of cofactors and vitamins

[Thiamine biosynthesis, prokaryotes, AIR (+ DXP/tyrosine) => TMP/TPP (module M00127, partly present)]
(1) Sulfur-carrier protein => Adenylyl-[sulfur-carrier protein]. Reaction R07459. No gene is listed for this step.
(2) Adenylyl-[sulfur-carrier protein] => Thiocarboxy-[sulfur-carrier protein]. Reaction R07461. No gene is listed for this step.
(3) New starting compound: L-Tyrosine => Iminoglycine. L-Tyrosine + S-Adenosyl-L-methionine + Reduced acceptor <=> Iminoglycine + 4-Cresol + 5'-Deoxyadenosine + L-Methionine + Acceptor (R10246, EC 4.1.99.19). Catalysed by 2-iminoacetate synthase: thiH_1 (PC1C4_01210), thiH_2 (PC1C4_15650).
(4) 1-Deoxy-D-xylulose 5-phosphate + Iminoglycine + Thiocarboxy-[sulfur-carrier protein] => 2-[(2R,5Z)-2-Carboxy-4-methylthiazol-5(2H)-ylidene]ethyl phosphate. 1-Deoxy-D-xylulose 5-phosphate + Iminoglycine + Thiocarboxy-[sulfur-carrier protein] <=> 2-[(2R,5Z)-2-Carboxy-4-methylthiazol-5(2H)-ylidene]ethyl phosphate + Sulfur-carrier protein + 2 H2O (R10247, EC 2.8.1.10). Catalysed by thiazole synthase: thiG (PC1C4_01220).
(5) 2-[(2R,5Z)-2-Carboxy-4-methylthiazol-5(2H)-ylidene]ethyl phosphate => 2-(2-Carboxy-4-methylthiazol-5-yl)ethyl phosphate. Reaction R09977. No gene is listed for this step.
(6) New starting compound: Aminoimidazole ribotide => 4-Amino-2-methyl-5-(phosphooxymethyl)pyrimidine. Aminoimidazole ribotide + S-Adenosyl-L-methionine <=> 4-Amino-2-methyl-5-(phosphooxymethyl)pyrimidine + 5'-Deoxyadenosine + L-Methionine + Formate + CO (R03472, EC 4.1.99.17). Catalysed by phosphomethylpyrimidine synthase: thiC (PC1C4_20810).
(7) 4-Amino-2-methyl-5-(phosphooxymethyl)pyrimidine => 4-Amino-5-hydroxymethyl-2-methylpyrimidine diphosphate. ATP + 4-Amino-2-methyl-5-(phosphooxymethyl)pyrimidine <=> ADP + 4-Amino-5-hydroxymethyl-2-methylpyrimidine diphosphate (R04509, EC 2.7.4.7). Catalysed by hydroxymethylpyrimidine/phosphomethylpyrimidine kinase: PC1C4_22940.
(8) 4-Amino-5-hydroxymethyl-2-methylpyrimidine diphosphate + 2-(2-Carboxy-4-methylthiazol-5-yl)ethyl phosphate => Thiamin monophosphate. 4-Amino-5-hydroxymethyl-2-methylpyrimidine diphosphate + 2-(2-Carboxy-4-methylthiazol-5-yl)ethyl phosphate <=> Thiamin monophosphate + Diphosphate + CO2 (R10712, EC 2.5.1.3). Catalysed by thiamine-phosphate pyrophosphorylase: PC1C4_20800, thiE (PC1C4_20820).
(9) Thiamin monophosphate => Thiamin diphosphate. ATP + Thiamin monophosphate <=> ADP + Thiamin diphosphate (R00617, EC 2.7.4.16). Catalysed by thiamine-monophosphate kinase: thiL (PC1C4_05700).

[Thiamine salvage pathway, HMP/HET => TMP (module M00899, partly present)]
(1) 5-(2-Hydroxyethyl)-4-methylthiazole => 4-Methyl-5-(2-phosphooxyethyl)thiazole. Reaction R04448. No gene is listed for this step.
(2) New starting compound: 4-Amino-5-hydroxymethyl-2-methylpyrimidine => 4-Amino-2-methyl-5-(phosphooxymethyl)pyrimidine. ATP + 4-Amino-5-hydroxymethyl-2-methylpyrimidine <=> ADP + 4-Amino-2-methyl-5-(phosphooxymethyl)pyrimidine (R03471, EC 2.7.1.49). Catalysed by hydroxymethylpyrimidine/phosphomethylpyrimidine kinase: PC1C4_22940.
(3) 4-Amino-2-methyl-5-(phosphooxymethyl)pyrimidine => 4-Amino-5-hydroxymethyl-2-methylpyrimidine diphosphate. Reaction R04509 (PC1C4_22940), as in step 7 of module M00127.
(4) 4-Amino-5-hydroxymethyl-2-methylpyrimidine diphosphate + 4-Methyl-5-(2-phosphooxyethyl)thiazole => Thiamin monophosphate. 4-Amino-5-hydroxymethyl-2-methylpyrimidine diphosphate + 4-Methyl-5-(2-phosphooxyethyl)thiazole <=> Diphosphate + Thiamin monophosphate (R03223, EC 2.5.1.3). Catalysed by thiamine-phosphate pyrophosphorylase: PC1C4_20800, thiE.

[Further reactions]
- Thiamin monophosphate => Thiamine. Thiamin monophosphate + H2O <=> Thiamine + Orthophosphate (R02135, EC 3.1.3.1, 3.1.3.100). Catalysed by alkaline phosphatase: PC1C4_08640; ribosome biogenesis GTPase / thiamine phosphate phosphatase: rsgA (PC1C4_10210).
- Thiamine => Thiamin diphosphate. ATP + Thiamine <=> AMP + Thiamin diphosphate (R00619, EC 2.7.6.2). Catalysed by thiamine pyrophosphokinase: PC1C4_08190.
- Thiamin diphosphate => Thiamin monophosphate. Thiamin diphosphate + H2O <=> Thiamin monophosphate + Orthophosphate (R00615, EC 3.6.1.-). Catalysed by ribosome biogenesis GTPase / thiamine phosphate phosphatase: rsgA.
- Thiamin diphosphate => Thiamin triphosphate. Thiamin diphosphate + ADP <=> Thiamin triphosphate + AMP (R11319, EC 2.7.4.3). Catalysed by adenylate kinase: adk (PC1C4_29230).
- D-Glyceraldehyde 3-phosphate + Pyruvate => 1-Deoxy-D-xylulose 5-phosphate. Pyruvate + D-Glyceraldehyde 3-phosphate <=> 1-Deoxy-D-xylulose 5-phosphate + CO2 (R05636, EC 2.2.1.7). Catalysed by 1-deoxy-D-xylulose-5-phosphate synthase: dxs (PC1C4_00120), PC1C4_08840.
